Peptidoglycan biosynthesis in Sphingobacterium gobiense

Class: Cell wall biogenesis. Proteins placed by automatic annotation (unreviewed entries).

Member: D-alanine--D-alanine ligase (EC 6.3.2.4). Genes: ddl (C5749_13960, A0A2S9JNH5)
  2 D-alanine + ATP = D-alanyl-D-alanine + ADP + phosphate + H(+) [RHEA:11224]
Member: UDP-N-acetylmuramate dehydrogenase (EC 1.3.1.98). Genes: murB (C5749_00345, A0A2S9JR65)
  UDP-N-acetyl-alpha-D-muramate + NADP(+) = UDP-N-acetyl-3-O-(1-carboxyvinyl)-alpha-D-glucosamine + NADPH + H(+) [RHEA:12248]
Member: glutamate racemase (EC 5.1.1.3). Genes: murI (C5749_07020, A0A2S9JUK2)
  L-glutamate = D-glutamate [RHEA:12813]
Member: UDP-N-acetylmuramoyl-L-alanine--D-glutamate ligase (EC 6.3.2.9). Genes: murD (C5749_13855, A0A2S9JNF4)
  UDP-N-acetyl-alpha-D-muramoyl-L-alanine + D-glutamate + ATP = UDP-N-acetyl-alpha-D-muramoyl-L-alanyl-D-glutamate + ADP + phosphate + H(+) [RHEA:16429]
Member: UDP-N-acetylglucosamine 1-carboxyvinyltransferase (EC 2.5.1.7). Genes: murA (C5749_01155, A0A2S9JRQ1)
  phosphoenolpyruvate + UDP-N-acetyl-alpha-D-glucosamine = UDP-N-acetyl-3-O-(1-carboxyvinyl)-alpha-D-glucosamine + phosphate [RHEA:18681]
Member: UDP-N-acetylmuramate--L-alanine ligase (EC 6.3.2.8). Genes: murC (C5749_13870, A0A2S9JN18)
  UDP-N-acetyl-alpha-D-muramate + L-alanine + ATP = UDP-N-acetyl-alpha-D-muramoyl-L-alanine + ADP + phosphate + H(+) [RHEA:23372]
Member: UDP-N-acetylmuramoyl-L-alanyl-D-glutamate--2,6-diaminopimelate ligase (EC 6.3.2.13). Genes: murE (C5749_13845, A0A2S9JMY5)
  UDP-N-acetyl-alpha-D-muramoyl-L-alanyl-D-glutamate + meso-2,6-diaminopimelate + ATP = UDP-N-acetyl-alpha-D-muramoyl-L-alanyl-gamma-D-glutamyl-meso-2,6-diaminopimelate + ADP + phosphate + H(+) [RHEA:23676]
Member: peptidoglycan glycosyltransferase (EC 2.4.99.28). Genes: mtgA (C5749_12900, A0A2S9JMM7)
  [GlcNAc-(1->4)-Mur2Ac(oyl-L-Ala-gamma-D-Glu-L-Lys-D-Ala-D-Ala)](n)-di-trans,octa-cis-undecaprenyl diphosphate + beta-D-GlcNAc-(1->4)-Mur2Ac(oyl-L-Ala-gamma-D-Glu-L-Lys-D-Ala-D-Ala)-di-trans,octa-cis-undecaprenyl diphosphate = [GlcNAc-(1->4)-Mur2Ac(oyl-L-Ala-gamma-D-Glu-L-Lys-D-Ala-D-Ala)](n+1)-di-trans,octa-cis-undecaprenyl diphosphate + di-trans,octa-cis-undecaprenyl diphosphate + H(+) [RHEA:23708]
Member: UDP-N-acetylmuramoyl-tripeptide--D-alanyl-D-alanine ligase (EC 6.3.2.10). Genes: murF (C5749_10225, A0A2S9JL67)
  D-alanyl-D-alanine + UDP-N-acetyl-alpha-D-muramoyl-L-alanyl-gamma-D-glutamyl-meso-2,6-diaminopimelate + ATP = UDP-N-acetyl-alpha-D-muramoyl-L-alanyl-gamma-D-glutamyl-meso-2,6-diaminopimeloyl-D-alanyl-D-alanine + ADP + phosphate + H(+) [RHEA:28374]
Member: phospho-N-acetylmuramoyl-pentapeptide-transferase (EC 2.7.8.13). Genes: mraY (C5749_13850, A0A2S9JN43)
  UDP-N-acetyl-alpha-D-muramoyl-L-alanyl-gamma-D-glutamyl-meso-2,6-diaminopimeloyl-D-alanyl-D-alanine + di-trans,octa-cis-undecaprenyl phosphate = di-trans,octa-cis-undecaprenyl diphospho-N-acetyl-alpha-D-muramoyl-L-alanyl-D-glutamyl-meso-2,6-diaminopimeloyl-D-alanyl-D-alanine + UMP [RHEA:28386]
Member: undecaprenyldiphospho-muramoylpentapeptide beta-N-acetylglucosaminyltransferase (EC 2.4.1.227). Genes: murG (C5749_13865, A0A2S9JMZ3)
  di-trans,octa-cis-undecaprenyl diphospho-N-acetyl-alpha-D-muramoyl-L-alanyl-D-glutamyl-meso-2,6-diaminopimeloyl-D-alanyl-D-alanine + UDP-N-acetyl-alpha-D-glucosamine = di-trans,octa-cis-undecaprenyl diphospho-[N-acetyl-alpha-D-glucosaminyl-(1->4)]-N-acetyl-alpha-D-muramoyl-L-alanyl-D-glutamyl-meso-2,6-diaminopimeloyl-D-alanyl-D-alanine + UDP + H(+) [RHEA:31227]
Other members. Genes: C5749_14505 (A0A2S9JNH0), C5749_03020 (A0A2S9JSJ0)
